Hsf2bp
Organism: Mus musculus (translated from human by orthology)
Evidence: text mining, prediction, high-throughput screens or automatic expansion of pathway diagrams; not curated as such by hand
Identifier: Q9D4G2
Protein name: Heat shock factor 2-binding protein

Text-mined or predicted regulation:
Transcription factors without a cited paper, each regulates transcription of Hsf2bp: Cebpa, Ctcf, Egr1, Esr1, Ets1, Foxa1, Foxp1, Gata2, Gata3, Hnf4a, Mitf, Prdm14, Sox2, Stat1, Tfap2c [PAZAR, DoRothEA confidence D]; E2f1 [ENCODE-proximal, PAZAR, DoRothEA confidence D]; E2f6, Max, Tcf4 [ENCODE-proximal]; Tp53 [HOCOMOCO, JASPAR, PAZAR, DoRothEA confidence C]